Organism: Neotamlana nanhaiensis. Proteins placed by automatic annotation (unreviewed entries).

Other members. Genes: efp (PK35_07925, A0A0D7W514)

Pathway: polypeptide chain elongation (protein biosynthesis) in Neotamlana nanhaiensis.
